Pathway: DNA replication - Lactococcus formosensis
KEGG pathway lfo03030
Organism: Lactococcus formosensis (Prokaryotes > Bacteria > Bacilli > Lactococcus)
The steps and any description are KEGG's general ones. This genome's genes are matched to them by orthology.
Only part of this genome's gene assignments is listed here.
Class: Genetic Information Processing > Replication and repair

Genes:
ligA (LMK00_01490): NAD-dependent DNA ligase LigA [K01972; EC 6.5.1.2]
dnaB (LMK00_08015): replicative DNA helicase [K02314; EC 5.6.2.3]
dnaG (LMK00_09280): DNA primase [K02316; EC 2.7.7.101]
polA (LMK00_10765): DNA polymerase I [K02335; EC 2.7.7.7]
LMK00_01580: DNA polymerase III subunit alpha [K02337; EC 2.7.7.7]
dnaN (LMK00_00010): DNA polymerase III subunit beta [K02338; EC 2.7.7.7]
holA (LMK00_02675): DNA polymerase III subunit delta [K02340; EC 2.7.7.7]
LMK00_01360: DNA polymerase III subunit delta' [K02341; EC 2.7.7.7]
LMK00_03395: 3'-5' exonuclease [K02342; EC 2.7.7.7]
dnaX (LMK00_11220): DNA polymerase III subunit gamma/tau [K02343; EC 2.7.7.7]
LMK00_05230: ribonuclease HII [K03470; EC 3.1.26.4]
rnhC (LMK00_11525): ribonuclease HIII [K03471; EC 3.1.26.4]
LMK00_10640: PolC-type DNA polymerase III [K03763; EC 2.7.7.7]
